Molybdopterin biosynthesis in Kitasatospora gansuensis

Class: Cofactor biosynthesis. Proteins placed by automatic annotation (unreviewed entries).

Member: molybdopterin molybdotransferase (EC 2.10.1.1). Genes: F4556_003304 (A0A7W7SC49), F4556_002872 (A0A7W7WH28)
  adenylyl-molybdopterin + molybdate = Mo-molybdopterin + AMP + H(+) [RHEA:35047]
Member: GTP 3',8-cyclase (EC 4.1.99.22). Genes: moaA (F4556_001756, A0A7W7S966), moaA (F4556_005745, A0A7W7SGU1)
  GTP + AH2 + S-adenosyl-L-methionine = (8S)-3',8-cyclo-7,8-dihydroguanosine 5'-triphosphate + 5'-deoxyadenosine + L-methionine + A + H(+) [RHEA:49576]
Member: cyclic pyranopterin monophosphate synthase (EC 4.6.1.17). Genes: moaC (F4556_002871, A0A7W7SDE3)
  (8S)-3',8-cyclo-7,8-dihydroguanosine 5'-triphosphate = cyclic pyranopterin phosphate + diphosphate [RHEA:49580]
Other members. Genes: F4556_002870 (A0A7W7SBA8)
